Organism: Lophotis ruficrista. Proteins placed by automatic annotation (unreviewed entries).

Sub-pathway: S-adenosylmethioninamine from S-adenosyl-L-methionine
Step 1 of 1: adenosylmethionine decarboxylase (EC 4.1.1.50). Genes: Amd1 (LOPRUF_R12717, A0A7K8K3X7)
  S-adenosyl-L-methionine + H(+) = S-adenosyl 3-(methylsulfanyl)propylamine + CO2 [RHEA:15981]

Pathway: S-adenosylmethioninamine biosynthesis (amine and polyamine biosynthesis) in Lophotis ruficrista.
